L-proline biosynthesis in Strongyloides venezuelensis

Class: Amino-acid biosynthesis. Proteins placed by automatic annotation (unreviewed entries).

Sub-pathway: L-glutamate 5-semialdehyde from L-glutamate
Step 2 of 2: glutamate-5-semialdehyde dehydrogenase (EC 1.2.1.41); glutamate 5-kinase (EC 2.7.2.11). Genes: A0A0K0EY30
  L-glutamate 5-semialdehyde + phosphate + NADP(+) = L-glutamyl 5-phosphate + NADPH + H(+) [RHEA:19541]
  L-glutamate + ATP = L-glutamyl 5-phosphate + ADP [RHEA:14877]

Sub-pathway: L-glutamate 5-semialdehyde from L-ornithine
Step 1 of 1: ornithine aminotransferase (EC 2.6.1.13). Genes: A0A0K0F8H5
  a 2-oxocarboxylate + L-ornithine = L-glutamate 5-semialdehyde + an L-alpha-amino acid [RHEA:13877]

Sub-pathway: L-proline from L-glutamate 5-semialdehyde
Step 1 of 1: pyrroline-5-carboxylate reductase (EC 1.5.1.2). Genes: A0A0K0EVR9
  L-proline + NADP(+) = (S)-1-pyrroline-5-carboxylate + NADPH + 2 H(+) [RHEA:14109]
Step 1 of 1: pyrroline-5-carboxylate reductase (EC 1.5.1.2). Genes: A0A0K0FU33
  L-proline + NADP(+) = (S)-1-pyrroline-5-carboxylate + NADPH + 2 H(+) [RHEA:14109]
  L-proline + NAD(+) = (S)-1-pyrroline-5-carboxylate + NADH + 2 H(+) [RHEA:14105]
